A KEGG organism pathway
Organism: Candidatus Planktophila lacus (Prokaryotes > Bacteria > Actinomycetota > Planktophila)
Genes are placed on KEGG's reference pathway by orthology. The organism may not use every step.

Reactions:
* Sulfate <=> Adenylyl sulfate. ATP + Sulfate <=> Diphosphate + Adenylyl sulfate (R00529, EC 2.7.7.4). Catalysed by bifunctional enzyme CysN/CysC: A1s21148_05190; sulfate adenylyltransferase subunit 2: A1s21148_05195.
* Adenylyl sulfate => 3'-Phosphoadenylyl sulfate. ATP + Adenylyl sulfate <=> ADP + 3'-Phosphoadenylyl sulfate (R00509, EC 2.7.1.25). Catalysed by bifunctional enzyme CysN/CysC: A1s21148_05190.
* Thiosulfate => Tetrathionate. 2 Thiosulfate + Decylubiquinone <=> Tetrathionate + Decylubiquinol (R07177, EC 1.8.5.2). Catalysed by thiosulfate dehydrogenase (quinone) large subunit: A1s21148_01925.
* O-Succinyl-L-homoserine + Hydrogen sulfide => Succinate + L-Homocysteine. O-Succinyl-L-homoserine + Hydrogen sulfide <=> L-Homocysteine + Succinate (R01288, EC 2.5.1.48, 2.5.1.-). Catalysed by cystathionine gamma-synthase: A1s21148_05295; O-succinylhomoserine sulfhydrylase: A1s21148_06660.
* Thiosulfate => Sulfite. Thiosulfate + Cyanide ion <=> Sulfite + Thiocyanate (R01931, EC 2.8.1.1). Catalysed by thiosulfate/3-mercaptopyruvate sulfurtransferase: A1s21148_06260, A1s21148_04545.
* L-Homoserine => O-Succinyl-L-homoserine. Succinyl-CoA + L-Homoserine <=> CoA + O-Succinyl-L-homoserine (R01777, EC 2.3.1.46). Catalysed by homoserine O-acetyltransferase/O-succinyltransferase: A1s21148_02665.

Name of this pathway: Sulfur metabolism - Candidatus Planktophila lacus
KEGG pathway plan00920
Class: Metabolism > Energy metabolism

Sulfur is an essential element for life and the metabolism of organic sulfur compounds plays an important role in the global sulfur cycle. Sulfur occurs in various oxidation states ranging from +6 in sulfate to -2 in sulfide (H2S). Sulfate reduction can occur in both an energy consuming assimilatory pathway and an energy producing dissimilatory pathway. The assimilatory pathway, which is found in a wide range of organisms, produces reduced sulfur compounds for the biosynthesis of S-containing amino acids and does not lead to direct excretion of sulfide. In the dissimilatory pathway, which is restricted to obligatory anaerobic bacterial and archaeal lineages, sulfate (or sulfur) is the terminal electron acceptor of the respiratory chain producing large quantities of inorganic sulfide. Both pathways start from the activation of sulfate by reaction with ATP to form adenylyl sulfate (APS). In the assimilatory pathway APS is converted to 3'-phosphoadenylyl sulfate (PAPS) and then reduced to sulfite, and sulfite is further reduced to sulfide by the assimilatory sulfite reductase. In the dissimilatory pathway APS is directly reduced to sulfite, and sulfite is further reduced to sulfide by the dissimilatory sulfite reductase. The capacity for oxidation of sulfur is quite widespread among bacteria and archaea, comprising phototrophs and chemolithoautotrophs. The SOX (sulfur-oxidation) system is a well-known sulfur oxidation pathway and is found in both photosynthetic and non-photosynthetic sulfur-oxidizing bacteria. Green sulfur bacteria and purple sulfur bacteria carry out anoxygenic photosynthesis with reduced sulfur compounds such as sulfide and elemental sulfur, as well as thiosulfate (in some species with the SOX system), as the electron donor for photoautotrophic growth. In some chemolithoautotrophic sulfur oxidizers (such as Thiobacillus denitrificans), it has been suggested that dissimilatory sulfur reduction enzymes operate in the reverse direction, forming a sulfur oxidation pathway from sulfite to APS and then to sulfate.
